MapMan bin: Coenzyme metabolism > tetrahydrofolate metabolism > tetrahydrofolate (THF) interconversions > 5-formyl-THF cycloligase
Species: Solanum tuberosum
Database: MapMan bin assignment (PLAZA 5.0)
Identifier: 7.5.7.5
Parent bin: Coenzyme metabolism > tetrahydrofolate metabolism > tetrahydrofolate (THF) interconversions

Genes assigned to this bin (1):
- LOC102601010 (5-formyltetrahydrofolate cyclo-ligase, mitochondrial)
